MapMan bin: RNA biosynthesis > transcriptional regulation > Homeobox  transcription factor superfamily > transcription factor (LD)
Species: Ananas comosus
Database: MapMan bin assignment (PLAZA 5.0)
Identifier: 15.5.3.9
Parent bin: RNA biosynthesis > transcriptional regulation > Homeobox  transcription factor superfamily

Genes assigned to this bin (1):
- LOC109708717 (homeobox protein LUMINIDEPENDENS)
